# amino acid metabolism > synthesis > histidine > phosphoribosylformimino-5-aminoimidazole carboxamide ribotide isomerase (BBM II);amino acid metabolism > synthesis > histidine > bifunctional phosphoribosyl-ATP pyrophosphatase / phosphoribosyl-AMP cyclohydrolase;amino acid metabolism

Organism: Chlamydomonas reinhardtii
Source: MapMan bin assignment (MapMan 3, JGI v5.5)

amino acid metabolism > synthesis > histidine > phosphoribosylformimino-5-aminoimidazole carboxamide ribotide isomerase (BBM II);amino acid metabolism > synthesis > histidine > bifunctional phosphoribosyl-ATP pyrophosphatase / phosphoribosyl-AMP cyclohydrolase;amino acid metabolism > synthesis (1):
CHLRE_11g481500v5

Parent bin: amino acid metabolism > synthesis > histidine > phosphoribosylformimino-5-aminoimidazole carboxamide ribotide isomerase (BBM II);amino acid metabolism > synthesis > histidine
Child terms with annotated genes: amino acid metabolism > synthesis > histidine > phosphoribosylformimino-5-aminoimidazole carboxamide ribotide isomerase (BBM II);amino acid metabolism > synthesis > histidine > bifunctional phosphoribosyl-ATP pyrophosphatase / phosphoribosyl-AMP cyclohydrolase;amino acid metabolism > synthesis (1)
